A KEGG organism pathway
Organism: Malus sylvestris (European crab apple) (Eukaryotes > Plants > Eudicots > Rose family)
Genes are placed on KEGG's reference pathway by orthology. The organism may not use every step.

[Interactions and regulation (reference wiring, genes placed by orthology)]
* Key: -> activation, -| inhibition, => induced expression, =| repressed expression, --- binding, -+- dissociation, ..> indirect effect, -/- lost interaction, ... state change.
* RAD50 --- LOC126590739/LOC126614933
* RAD50 is linked to NBS1 (relation type not given)
* 126609370 [BRIP1] --- MEI1/LOC126616582

[Genes]
* 126593441: probable polyribonucleotide nucleotidyltransferase 1, chloroplastic [K00962; EC 2.7.7.8]
* 126600093: probable polyribonucleotide nucleotidyltransferase 1, chloroplastic isoform X1 [K00962; EC 2.7.7.8]
* 126610538: polyribonucleotide nucleotidyltransferase 2, mitochondrial [K00962; EC 2.7.7.8]
* LOC126611011 (126611011): cell division control protein 2 homolog [K02206; EC 2.7.11.22]
* LOC126629382 (126629382): cell division control protein 2 homolog [K02206; EC 2.7.11.22]
* LOC126606026 (126606026): DNA replication licensing factor MCM5-like isoform X1 [K02209; EC 5.6.2.3]
* LOC126614029 (126614029): DNA replication licensing factor MCM5-like [K02209; EC 5.6.2.3]
* LOC126615135 (126615135): DNA replication licensing factor MCM7-like [K02210; EC 5.6.2.3]
* LOC126633114 (126633114): DNA replication licensing factor MCM7-like [K02210; EC 5.6.2.3]
* LOC126587927 (126587927): DNA replication licensing factor MCM4-like [K02212; EC 5.6.2.3]
* LOC126624738 (126624738): DNA replication licensing factor MCM4-like [K02212; EC 5.6.2.3]
* LOC126620807 (126620807): DNA polymerase delta subunit 1 [K02327; EC 2.7.7.7]
* LOC126592666 (126592666): DNA polymerase delta small subunit-like [K02328]
* LOC126600734 (126600734): DNA polymerase delta small subunit-like isoform X1 [K02328]
* LOC126588946 (126588946): DNA polymerase I B, chloroplastic\/mitochondrial-like [K02335; EC 2.7.7.7]
* LOC126597460 (126597460): DNA replication licensing factor MCM2-like [K02540; EC 5.6.2.3]
* LOC126607428 (126607428): DNA replication licensing factor MCM2-like [K02540; EC 5.6.2.3]
* LOC126585556 (126585556): DNA replication licensing factor MCM3-like [K02541; EC 5.6.2.3]
* LOC126624786 (126624786): DNA replication licensing factor MCM3-like [K02541; EC 5.6.2.3]
* LOC126586584 (126586584): DNA replication licensing factor MCM6-like [K02542; EC 5.6.2.3]
* LOC126624803 (126624803): DNA replication licensing factor MCM6-like [K02542; EC 5.6.2.3]
* 126588325: cell cycle checkpoint protein [K02830; EC 3.1.11.2]
* LOC126599440 (126599440): single-stranded DNA-binding protein, mitochondrial-like [K03111]
* LOC126626822 (126626822): single-stranded DNA-binding protein, mitochondrial-like [K03111]
* TOP3A (126601912): topoisomerase 3alpha isoform X1 [K03165; EC 5.6.2.1]
* LOC126618884 (126618884): DNA topoisomerase, type IA, core isoform X1 [K03165; EC 5.6.2.1]
* LOC126589961 (126589961): uncharacterized protein LOC126589961 [K03504]
* LOC126614613 (126614613): uncharacterized protein LOC126614613 [K03504]
* POLD4 (126627639): polymerase delta 4 [K03505]
* LOC126629215 (126629215): uncharacterized protein LOC126629215 [K03505]
* 126616661: uncharacterized protein LOC126616661 [K03654; EC 5.6.2.4]
* LOC126596595 (126596595): ATP-dependent DNA helicase RecG [K03655; EC 5.6.2.4]
* RAD51 (126601296): DNA repair protein RAD51 [K04482]
* ATM (126626183): serine/Threonine-kinase ATM-like protein isoform X1 [K04728; EC 2.7.11.1]
* ATR (126623803): ataxia telangiectasia-mutated and RAD3-like protein [K06640; EC 2.7.11.1]
* ATRAD17 (126604921): cell cycle checkpoint protein [K06662]
* LOC126599745 (126599745): replication protein A 70 kDa DNA-binding subunit B-like [K07466]
* LOC126602155 (126602155): replication protein A 70 kDa DNA-binding subunit A-like [K07466]
* LOC126606558 (126606558): replication protein A 70 kDa DNA-binding subunit A-like [K07466]
* LOC126625787 (126625787): replication protein A 70 kDa DNA-binding subunit B-like [K07466]
* LOC126627193 (126627193): replication factor-A protein 1-like protein [K07466]
* MLH1 (126593797): DNA mismatch repair protein MLH1 [K08734]
* MUS81 (126610700): crossover junction endonuclease MUS81 [K08991; EC 3.1.22.-]
* LOC126628049 (126628049): crossover junction endonuclease MUS81 [K08991; EC 3.1.22.-]
* 126606969: ubiquitin-conjugating enzyme E2 36-like [K10580; EC 2.3.2.23]
* 126585601: LOW QUALITY PROTEIN: protein BREAST CANCER SUSCEPTIBILITY 1 homolog [K10683]
* 126585838: BRCA1-associated RING domain protein 1-like [K10683]
* 126622085: protein BREAST CANCER SUSCEPTIBILITY 1 homolog isoform X1 [K10683]
* 126624441: BRCA1-associated RING domain protein 1-like [K10683]
* LOC126616582 (126616582): BRCT domain-containing protein At4g02110-like isoform X1 [K10728]
* MEI1 (126632118): transcription coactivator [K10728]
* LOC126607633 (126607633): DEAD\/DEAH box RNA helicase family protein [K10730; EC 5.6.2.4]
* LOC126596924 (126596924): replication protein A 32 kDa subunit B-like [K10739]
* LOC126604324 (126604324): replication protein A 32 kDa subunit A-like [K10739]
* LOC126593753 (126593753): replication protein A 14 kDa subunit B-like [K10740]
* LOC126600719 (126600719): replication protein A 14 kDa subunit B-like [K10740]
* EMB2411 (126627724): DNA replication helicase [K10742; EC 5.6.2.3, 3.1.-.-]
* LOC126586006 (126586006): 5'-3' exonuclease family protein isoform X1 [K10746; EC 3.1.-.-]
* LOC126598656 (126598656): 5'-3' exonuclease family protein [K10746; EC 3.1.-.-]
* LOC126588919 (126588919): DNA ligase 1-like [K10747; EC 6.5.1.1, 6.5.1.6, 6.5.1.7]
* LOC126615853 (126615853): DNA ligase 1-like [K10747; EC 6.5.1.1, 6.5.1.6, 6.5.1.7]
* LOC126590739 (126590739): double-strand break repair protein MRE11-like [K10865]
* LOC126614933 (126614933): double-strand break repair protein MRE11-like [K10865]
* RAD50 (126618701): DNA repair-recombination protein (RAD50) [K10866; EC 3.6.-.-]
* NBS1 (126591329): nijmegen breakage syndrome 1 [K10867]
* RAD51B (126588395): RAD51-like protein 1 [K10869]
* 126630839: RAD51-like protein 2 [K10870]
* RAD51D (126589513): RAD51-like protein 3 [K10871]
* DRD1 (126586667): protein CHROMATIN REMODELING 35 [K10875; EC 5.6.2.-]
* XRCC2 (126607909): DNA-repair protein XRCC2 [K10879]
* 126627123: DNA repair protein XRCC3 homolog [K10880]
* LOC126583565 (126583565): protein DELETION OF SUV3 SUPPRESSOR 1(I)-like [K10881]
* LOC126600622 (126600622): protein DELETION OF SUV3 SUPPRESSOR 1(I)-like [K10881]
* LOC126626216 (126626216): protein DELETION OF SUV3 SUPPRESSOR 1(I)-like [K10881]
* FANCM (126604840): fanconi anemia group M protein [K10896]
* RECQSIM (126618995): RECQ helicase SIM [K10900; EC 5.6.2.4]
* LOC126582506 (126582506): ATP-dependent DNA helicase Q-like 4A [K10901; EC 5.6.2.4]
* RECQL3 (126607216): DEAD\/DEAH box RNA helicase family protein [K10901; EC 5.6.2.4]
* LOC126630767 (126630767): ATP-dependent DNA helicase Q-like 4A isoform X1 [K10901; EC 5.6.2.4]
* 126611598: HUS1 checkpoint protein [K10903]
* RMI1 (126599996): RecQ-mediated genome instability protein 1 [K10990]
* RAD9 (126618992): cell cycle checkpoint control protein RAD9A [K10994; EC 3.1.11.2]
* LOC126612639 (126612639): RAD3-like DNA-binding helicase protein isoform X1 [K11136; EC 5.6.2.3]
* 126588819: histone H2A.6 isoform X1 [K11251]
* 126591993: histone H2AX-like [K11251]
* 126593671: probable histone H2A variant 3 [K11251]
* 126594534: histone H2A.1-like [K11251]
* 126616576: histone H2A variant 1 [K11251]
* 126631379: probable histone H2A variant 3 [K11251]
* LOC126586052 (126586052): sister chromatid cohesion protein PDS5 [K11267]
* LOC126603180 (126603180): sister chromatid cohesion protein PDS5 [K11267]
* LOC126623335 (126623335): sister chromatid cohesion protein PDS5 [K11267]
* 126586441: histone H1-like [K11275]
* 126588712: histone H1-like [K11275]
* 126603881: histone H1-like [K11275]
* 126628089: holliday junction resolvase GEN1/YEN1 [K15338; EC 3.1.-.-]
* 126609370: fanconi anemia group J protein [K15362; EC 5.6.2.3]
* 126591045: RecQ-mediated genome instability protein 2 [K15365]
* 126633323: BRISC and BRCA1-A complex member 1 [K20776]
* 126615326: E3 SUMO-protein ligase NSE2 [K22756; EC 2.3.2.-]
* 126583780: fidgetin-like protein 1 [K22766; EC 5.6.2.-]
* SMC5 (126628404): structural maintenance of chromosomes protein 5 [K22803]
* 126630624: structural maintenance of chromosomes protein 6 [K22804]
* EMB1379 (126589859): non-structural maintenance of chromosomes element 1 [K22817; EC 2.3.2.27]
* SSN2 (126585258): zinc finger SWIM domain-containing protein 7 [K25770]

Name of this pathway: Homologous recombination - Malus sylvestris (European crab apple)
KEGG pathway msyl03440
Class: Genetic Information Processing > Replication and repair
